DNA replication in Lacticaseibacillus sharpeae JCM 1186 = DSM 20505

Class: Genetic information processing. Proteins placed by automatic annotation (unreviewed entries).

Member: ribonucleoside-diphosphate reductase (EC 1.17.4.1). Genes: FC18_GL001952 (A0A0R1ZNC1), FC18_GL001954 (A0A0R1ZPJ8)
  a 2'-deoxyribonucleoside 5'-diphosphate + [thioredoxin]-disulfide + H2O = a ribonucleoside 5'-diphosphate + [thioredoxin]-dithiol [RHEA:23252]
